L-methionine biosynthesis via de novo pathway in Neotoma lepida

Class: Amino-acid biosynthesis. Proteins placed by automatic annotation (unreviewed entries).

Other members. Genes: A6R68_21568 (A0A1A6HQF5)
